A KEGG organism pathway
Organism: Vagococcus teuberi (Prokaryotes > Bacteria > Bacilli > Vagococcus)
The steps and any description are KEGG's general ones. This genome's genes are matched to them by orthology.

Reactions
- (3S)-3-Hydroxyadipyl-CoA => 3-Oxoadipyl-CoA. (3S)-3-Hydroxyadipyl-CoA + NAD+ <=> 3-Oxoadipyl-CoA + NADH + H+ (R06941, EC 1.1.1.157). Catalysed by 3-hydroxybutyryl-CoA dehydrogenase: BHY08_08265.
- 2-Phenylacetamide => Phenylacetic acid. 2-Phenylacetamide + H2O <=> Phenylacetic acid + Ammonia (R02540, EC 3.5.1.4). Catalysed by amidase: BHY08_06505.

Name of this pathway: Phenylalanine metabolism - Vagococcus teuberi
KEGG pathway vte00360
Class: Metabolism > Amino acid metabolism
